stellatic acid biosynthesis in Roseitalea porphyridii
Subsystem of Roseitalea-porphyridii (paromita98/RECONSTRUCTION-OF-GENOME-SCALE-METABOLIC-MODEL), a genome-scale metabolic model of Roseitalea porphyridii. It holds 3 reactions.

reaction | equation | compartment | EC | gene rule | PMID
rxn01213_c0: Dimethylallyl-diphosphate:isopentenyl-diphosphate | Isopentenyldiphosphate + DMAPP <=> PPi + H+ + Geranyldiphosphate | cytosol | 2.5.1.1 | - | -
rxn01466_c0: Geranyl-diphosphate:isopentenyl-diphosphate geranyltrans-transferase | Isopentenyldiphosphate + Geranyldiphosphate => PPi + H+ + Farnesyldiphosphate | cytosol | 2.5.1.10 | - | -
rxn01486_c0: trans,trans-Farnesyl-diphosphate:isopentenyl-diphosphate farnesyltranstransferase | Farnesyldiphosphate + Isopentenyldiphosphate => PPi + H+ + Geranylgeranyl diphosphate | cytosol | 2.5.1.29 | - | -